Protein glycosylation in Stereum hirsutum FP-91666 SS1

Class: Protein modification. Proteins placed by automatic annotation (unreviewed entries).

Member: dolichyl-diphosphooligosaccharide--protein glycotransferase (EC 2.4.99.18). Genes: STEHIDRAFT_87307 (R7RZK4)
  a di-trans,poly-cis-dolichyl diphosphooligosaccharide + L-asparaginyl-[protein] = N(4)-(oligosaccharide-(1->4)-N-acetyl-beta-D-glucosaminyl-(1->4)-N-acetyl-beta-D-glucosaminyl)-L-asparaginyl-[protein] + a di-trans,poly-cis-dolichyl diphosphate + H(+) [RHEA:22980]
